Organism: Streptomyces ficellus. Proteins placed by automatic annotation (unreviewed entries).

Sub-pathway: 2-oxobutanoate from pyruvate
Step 1 of 3: (R)-citramalate synthase (EC 2.3.3.21). Genes: EIZ62_08850 (A0A6I6F2Y6), EIZ62_03925 (A0A6I6F3T4)
  pyruvate + acetyl-CoA + H2O = (3R)-citramalate + CoA + H(+) [RHEA:19045]

Sub-pathway: L-isoleucine from 2-oxobutanoate
Step 1 of 4: acetolactate synthase (EC 2.2.1.6). Genes: EIZ62_08935 (A0A6I6FI98), ilvN (EIZ62_08930, A0A6I6FLC7)
  2 pyruvate + H(+) = (2S)-2-acetolactate + CO2 [RHEA:25249]
Step 2 of 4: ketol-acid reductoisomerase (NADP(+)) (EC 1.1.1.86); ketol-acid reductoisomerase [NAD(P)(+)] (EC 1.1.1.383). Genes: ilvC (EIZ62_08925, A0A6I6FBN4)
  (2R)-2,3-dihydroxy-3-methylbutanoate + NADP(+) = (2S)-2-acetolactate + NADPH + H(+) [RHEA:22068]
  (2R,3R)-2,3-dihydroxy-3-methylpentanoate + NADP(+) = (S)-2-ethyl-2-hydroxy-3-oxobutanoate + NADPH + H(+) [RHEA:13493]
Step 3 of 4: dihydroxy-acid dehydratase (EC 4.2.1.9). Genes: ilvD (EIZ62_13980, A0A6I6F8B5)
  (2R,3R)-2,3-dihydroxy-3-methylpentanoate = (S)-3-methyl-2-oxopentanoate + H2O [RHEA:27694]
  (2R)-2,3-dihydroxy-3-methylbutanoate = 3-methyl-2-oxobutanoate + H2O [RHEA:24809]
Step 4 of 4: branched-chain-amino-acid transaminase (EC 2.6.1.42). Genes: EIZ62_08885 (A0A6I6FI91)
  L-valine + 2-oxoglutarate = 3-methyl-2-oxobutanoate + L-glutamate [RHEA:24813]
  L-leucine + 2-oxoglutarate = 4-methyl-2-oxopentanoate + L-glutamate [RHEA:18321]
  L-isoleucine + 2-oxoglutarate = (S)-3-methyl-2-oxopentanoate + L-glutamate [RHEA:24801]

Not placed at a step:
Other members. Genes: EIZ62_11815 (A0A6I6FD14)

Pathway: L-isoleucine biosynthesis (amino-acid biosynthesis) in Streptomyces ficellus.
